PpGpp biosynthesis in Corynebacterium wankanglinii

Class: Purine metabolism. Proteins placed by automatic annotation (unreviewed entries).

Sub-pathway: ppGpp from GTP
Step 1 of 2: GTP diphosphokinase (EC 2.7.6.5). Genes: HMA55_03850 (A0A7V8UTG1)
  GTP + ATP = guanosine 3'-diphosphate 5'-triphosphate + AMP [RHEA:22088]
